Organism: Rattus norvegicus
Category: Protein Pathway / Gene Regulatory; Cytokine Signaling; Cellular Response
Propagated by homology from SMP0067587

## Description
The STAT3 signalling pathway is a pathway activated by many different cytokines. It has also been found to be activated by many carcinogens. Cytokines are small proteins. These proteins are released by some of the cells in the immune system, and are vital to signalling pathways in the body of mammals. STAT3 is very important in the activation of the expression of certain mediators in the liver. STAT3 binds at the phosphotyrosine receptor which in turn phosphorylates tyrosine 705 at the C-terminal domain of STAT3, activating STAT3. If a receptor is missing tyrosine-kinase activity it will find tyrosine-kinases that are associated to the receptor, including JAK and Src when it is time for ligand engagement. Thanks to this recruitment, STAT3 is phosphorylated through the tyrosine phosphorylation cascade. This means that STAT3 is now activated, and its compounds disconnect from the receptor site, and relocate to the nucleus. Once there, the compounds bind to DNA response elements, and take part in many processes against target genes, such as apoptosis and cell proliferation, regulating their transcription.

## Proteins
Serine/threonine-protein kinase mTOR (Mtor, P42346); Tyrosine-protein kinase JAK2 (Jak2, Q62689); Mitogen-activated protein kinase 1 (Mapk1, P63086); Signal transducer and activator of transcription 3 (Stat3, P52631)

## Metabolites
Phosphate

## Steps
1. Transport: Signal transducer and activator of transcription 3 (Stat3) [Cytoplasm] => Signal transducer and activator of transcription 3 (Stat3) [Nucleus]

## Regulation
[Non-receptor tyrosine-protein kinase TYK2:Phosphate] activates (+) Signal transducer and activator of transcription 3 (Stat3)
[Phosphate:Tyrosine-protein kinase JAK1] activates (+) Signal transducer and activator of transcription 3 (Stat3)
Serine/threonine-protein kinase mTOR (Mtor) activates (+) Signal transducer and activator of transcription 3 (Stat3)
Mitogen-activated protein kinase 1 (Mapk1) activates (+) Signal transducer and activator of transcription 3 (Stat3)

## References
PMID 8530402, PMID 15489334, PMID 19427337, PMID 7607555, PMID 22673903, PMID 7822316, PMID 7518356, PMID 9465032, PMID 2032290, PMID 1712480, PMID 7939721

Pathway: Stat3 Signaling Pathway (SMP0120960, PW122223)